Organism: Daucus carota
Source: MapMan bin assignment (PLAZA 5.0)

Genes assigned to this bin (3):
- DCAR_014437
- DCAR_004710
- DCAR_005506

MapMan bin: Lipid metabolism > phytosterol biosynthesis > phytosterol glycosylation > UDP-glucose:sterol glucosyltransferase
Identifier: 5.5.3.1
Parent bin: Lipid metabolism > phytosterol biosynthesis > phytosterol glycosylation
